L-tryptophan biosynthesis in Acinetobacter defluvii

Class: Amino-acid biosynthesis. Proteins placed by automatic annotation (unreviewed entries).

Sub-pathway: L-tryptophan from chorismate
Step 1 of 5: anthranilate synthase (EC 4.1.3.27). Genes: trpE (DJ533_04360, A0A2S2FAQ6)
  chorismate + L-glutamine = anthranilate + pyruvate + L-glutamate + H(+) [RHEA:21732]
Step 2 of 5: anthranilate phosphoribosyltransferase (EC 2.4.2.18). Genes: trpD (DJ533_08215, A0A2S2FC75)
  N-(5-phospho-beta-D-ribosyl)anthranilate + diphosphate = 5-phospho-alpha-D-ribose 1-diphosphate + anthranilate [RHEA:11768]
Step 3 of 5: phosphoribosylanthranilate isomerase (EC 5.3.1.24). Genes: trpF (DJ533_14535, A0A2S2FFI6), trpF (DJ533_05485, A0A2S2FHM6)
  N-(5-phospho-beta-D-ribosyl)anthranilate = 1-(2-carboxyphenylamino)-1-deoxy-D-ribulose 5-phosphate [RHEA:21540]
Step 4 of 5: indole-3-glycerol-phosphate synthase (EC 4.1.1.48). Genes: trpC (DJ533_08210, A0A2S2FCB9)
  1-(2-carboxyphenylamino)-1-deoxy-D-ribulose 5-phosphate + H(+) = (1S,2R)-1-C-(indol-3-yl)glycerol 3-phosphate + CO2 + H2O [RHEA:23476]
Step 5 of 5: tryptophan synthase (EC 4.2.1.20). Genes: trpA (DJ533_05830, A0A2S2FAY5), trpB (DJ533_05490, A0A2S2FB95), trpB (DJ533_09205, A0A2S2FCM9), trpB (DJ533_09735, A0A2S2FCX8), trpA (DJ533_09740, A0A2S2FES6)
  (1S,2R)-1-C-(indol-3-yl)glycerol 3-phosphate + L-serine = D-glyceraldehyde 3-phosphate + L-tryptophan + H2O [RHEA:10532]
